L-tryptophan biosynthesis in Mycobacterium longobardum

Class: Amino-acid biosynthesis. Proteins placed by automatic annotation (unreviewed entries).

Sub-pathway: L-tryptophan from chorismate
Step 1 of 5: anthranilate synthase (EC 4.1.3.27). Genes: trpE (AWC16_09170, A0A1X1YLS5)
  chorismate + L-glutamine = anthranilate + pyruvate + L-glutamate + H(+) [RHEA:21732]
Step 2 of 5: anthranilate phosphoribosyltransferase (EC 2.4.2.18). Genes: trpD (AWC16_08210, A0A1X1YNA6)
  N-(5-phospho-beta-D-ribosyl)anthranilate + diphosphate = 5-phospho-alpha-D-ribose 1-diphosphate + anthranilate [RHEA:11768]
Step 3 of 5: phosphoribosylanthranilate isomerase (EC 5.3.1.24); 1-(5-phosphoribosyl)-5-[(5-phosphoribosylamino)methylideneamino]imidazole-4-carboxamide isomerase (EC 5.3.1.16). Genes: priA (AWC16_09210, A0A1X1YLX3)
  N-(5-phospho-beta-D-ribosyl)anthranilate = 1-(2-carboxyphenylamino)-1-deoxy-D-ribulose 5-phosphate [RHEA:21540]
  1-(5-phospho-beta-D-ribosyl)-5-[(5-phospho-beta-D-ribosylamino)methylideneamino]imidazole-4-carboxamide = 5-[(5-phospho-1-deoxy-D-ribulos-1-ylimino)methylamino]-1-(5-phospho-beta-D-ribosyl)imidazole-4-carboxamide [RHEA:15469]
Step 4 of 5: indole-3-glycerol-phosphate synthase (EC 4.1.1.48). Genes: trpC (AWC16_09160, A0A1X1YLU7)
  1-(2-carboxyphenylamino)-1-deoxy-D-ribulose 5-phosphate + H(+) = (1S,2R)-1-C-(indol-3-yl)glycerol 3-phosphate + CO2 + H2O [RHEA:23476]
Step 5 of 5: tryptophan synthase (EC 4.2.1.20). Genes: trpB (AWC16_09155, A0A1X1YLR9), trpA (AWC16_09150, A0A1X1YLU9)
  (1S,2R)-1-C-(indol-3-yl)glycerol 3-phosphate + L-serine = D-glyceraldehyde 3-phosphate + L-tryptophan + H2O [RHEA:10532]
